Path2Models BMID000000142843: Glyoxylate and dicarboxylate metabolism
Organism: Burkholderia multivorans (strain ATCC 17616 / 249)
35 reactions and 126 genes.
The model assigns no subsystems; reactions are grouped by the KEGG pathway of their KEGG reaction, so a group may be only a fragment of its pathway. Arrows are two-way because the pipeline did not curate directions.

reaction | equation | compartment | EC | gene rule | PMID
MNXR30609_i: isocitrate hydro-lyase (cis-aconitate-forming) | H2O + cis-aconitate(3-) <-> isocitrate(3-) | intracellular | 4.2.1.3 | BMULJ_03368 or BMULJ_03858 or BMULJ_05236 | -
MNXR31733_i: isocitrate glyoxylate-lyase (succinate-forming) | isocitrate(3-) <-> succinate(2-) + glyoxylate | intracellular | 4.1.3.1 | BMULJ_02018 | -
MNXR3388_i: acetyl-CoA:glyoxylate C-acetyltransferase (thioester-hydrolysing, carboxymethyl-forming) | H2O + acetyl-CoA(4-) + glyoxylate <-> H(+) + CoA + (S)-malate | intracellular | 2.3.3.9, 4.1.3.2 | BMULJ_02022 or BMULJ_05336 or MetaCyc_GIYO_5332_MONOMER or MetaCyc_GIYO_2020_MONOMER | -
MNXR3464_i: (S)-malate:NAD+ oxidoreductase | H(+) + NADH(2-) + oxaloacetate <-> NAD(+) + (S)-malate | intracellular | 1.1.1.299, 1.1.1.37, 1.1.1.38 | BMULJ_03862 or MetaCyc_GIYO_3859_MONOMER or MetaCyc_GIYO_4056_MONOMER or MetaCyc_GIYO_4810_MONOMER | -
MNXR2769_i: D-Glycerate:NAD+ 2-oxidoreductase | H(+) + NADH(2-) + 3-hydroxypyruvate <-> D-glycerate + NAD(+) | intracellular | 1.1.1.26, 1.1.1.29, 1.1.1.79, 1.1.1.81 | BMULJ_00280 or BMULJ_01041 | -
MNXR2756_i: ATP:(R)-glycerate 3-phosphotransferase | H(+) + 3-phospho-D-glycerate + ADP <-> D-glycerate + ATP | intracellular | 2.7.1.31 | BMULJ_01898 or MetaCyc_GIYO_1896_MONOMER | -
MNXR3016_i: D-Glycerate:NADP+ 2-oxidoreductase | H(+) + 3-hydroxypyruvate + NADPH <-> D-glycerate + NADP(+) | intracellular | 1.1.1.79, 1.1.1.81, 1.1.1.92 | BMULJ_00280 or BMULJ_01041 | -
MNXR5147_i: (R)-Glycerate:NAD+ oxidoreductase | H(+) + NADH(2-) + 2-hydroxy-3-oxopropanoate <-> D-glycerate + NAD(+) | intracellular | 1.1.1.-, 1.1.1.60 | BMULJ_01849 or BMULJ_01930 | -
MNXR6034_i: (R)-Glycerate:NADP+ oxidoreductase | H(+) + 2-hydroxy-3-oxopropanoate + NADPH <-> D-glycerate + NADP(+) | intracellular | 1.1.1.60 | BMULJ_01849 or BMULJ_01930 or MetaCyc_GIYO_1847_MONOMER or MetaCyc_GIYO_1928_MONOMER | -
MNXR2760_i: glycolate:NADP+ oxidoreductase | H(+) + NADPH + glyoxylate <-> glycolate + NADP(+) | intracellular | 1.1.1.26, 1.1.1.79 | BMULJ_00280 or BMULJ_00584 or BMULJ_00585 or BMULJ_00586 or BMULJ_01041 | -
MNXR2764_i: Glycolate:oxygen 2-oxidoreductase | hydrogen peroxide + glyoxylate <-> glycolate + dioxygen | intracellular | 1.1.3.-, 1.1.3.15 | BMULJ_00584 or BMULJ_00585 or BMULJ_00586 or BMULJ_00280 or BMULJ_01041 or MetaCyc_GIYO_584_MONOMER or MetaCyc_GIYO_585_MONOMER or MetaCyc_GIYO_586_MONOMER | -
MNXR2759_i: Glycolate:NAD+ oxidoreductase | H(+) + NADH(2-) + glyoxylate <-> glycolate + NAD(+) | intracellular | 1.1.1.26, 1.1.1.29, 1.1.1.79 | BMULJ_01041 or BMULJ_00280 or BMULJ_00584 or BMULJ_00585 or BMULJ_00586 or MetaCyc_GIYO_4380_MONOMER or MetaCyc_GIYO_1041_MONOMER | -
MNXR4193_i: 2-Phosphoglycolate phosphohydrolase | H2O + 2-phosphonatoglycolate(3-) <-> glycolate + phosphate | intracellular | 3.1.3.18 | BMULJ_00374 or BMULJ_00971 or BMULJ_01050 or BMULJ_04789 or MetaCyc_GIYO_4094_MONOMER or MetaCyc_GIYO_4786_MONOMER or MetaCyc_GIYO_374_MONOMER or MetaCyc_GIYO_971_MONOMER or MetaCyc_GIYO_1050_MONOMER or MetaCyc_GIYO_2392_MONOMER | -
MNXR56637_i: glycolate:acceptor 2-oxidoreductase | AH2 + glyoxylate <-> glycolate + an oxidized electron acceptor | intracellular | 1.1.99.14 | BMULJ_00280 or BMULJ_00584 or BMULJ_00585 or BMULJ_00586 or BMULJ_01041 or MetaCyc_GIYO_584_MONOMER | -
MNXR2200_i: Formate:NAD+ oxidoreductase | formate + NAD(+) <-> NADH(2-) + CO(2) | intracellular | 1.2.1.2 | BMULJ_00874 or BMULJ_00875 or BMULJ_00876 or BMULJ_00877 or BMULJ_03912 or BMULJ_03913 or BMULJ_03914 or BMULJ_03915 or BMULJ_06076 or MetaCyc_GIYO_3909_MONOMER or MetaCyc_GIYO_3910_MONOMER or MetaCyc_GIYO_3911_MONOMER or MetaCyc_GIYO_3912_MONOMER or MetaCyc_GIYO_3983_MONOMER or MetaCyc_GIYO_4436_MONOMER or MetaCyc_GIYO_389_MONOMER or MetaCyc_GIYO_874_MONOMER or MetaCyc_GIYO_875_MONOMER or MetaCyc_GIYO_877_MONOMER or MetaCyc_GIYO_6071_MONOMER or MetaCyc_GIYO_6083_MONOMER | -
MNXR2736_i: glyoxylate carboxy-lyase (dimerizing; tartronate-semialdehyde-forming) | H(+) + 2 glyoxylate <-> CO(2) + 2-hydroxy-3-oxopropanoate | intracellular | 4.1.1.47 | BMULJ_01847 or MetaCyc_GIYO_1845_MONOMER | -
MNXR3014_i: hydroxypyruvate aldose-ketose-isomerase | 3-hydroxypyruvate <-> 2-hydroxy-3-oxopropanoate | intracellular | 5.3.1.22 | BMULJ_01848 or BMULJ_05021 or MetaCyc_GIYO_5018_MONOMER or MetaCyc_GIYO_1846_MONOMER | -
MNXR2758_i: glycine synthase | glycine + (6S)-5,6,7,8-tetrahydrofolate + NAD(+) <-> NADH(2-) + CO(2) + NH4(+) + (6R)-5,10-methylenetetrahydrofolate | intracellular | 1.4.4.2, 1.8.1.4, 2.1.2.10 | BMULJ_03123 or BMULJ_03122 or MetaCyc_GIYO_3122_MONOMER | -
MNXR2619_i: 5,10-Methylenetetrahydrofolate:glycine hydroxymethyltransferase | (6R)-5,10-methylenetetrahydrofolate + H2O + glycine <-> L-serine + (6S)-5,6,7,8-tetrahydrofolate | intracellular | 2.1.2.1 | BMULJ_00657 or BMULJ_04971 or BMULJ_03122 or MetaCyc_GIYO_4968_MONOMER or MetaCyc_GIYO_657_MONOMER | -
MNXR5465_i: L-Serine:glyoxylate aminotransferase | L-serine + glyoxylate <-> glycine + 3-hydroxypyruvate | intracellular | 2.6.1.45 | BMULJ_00657 or BMULJ_04971 or MetaCyc_GIYO_4893_MONOMER | -
MNXR2317_i: 10-Formyltetrahydrofolate amidohydrolase | H2O + 10-formyltetrahydrofolate(2-) <-> H(+) + formate + (6S)-5,6,7,8-tetrahydrofolate | intracellular | 3.5.1.10 | BMULJ_02725 or BMULJ_04952 or MetaCyc_GIYO_4949_MONOMER or MetaCyc_GIYO_2723_MONOMER | -
MNXR31971_i: N-Formyl-L-glutamate amidohydrolase | formate + L-glutamate <-> N-formyl-L-glutamate(2-) + H2O | intracellular | 3.5.1.68 | BMULJ_02152 or MetaCyc_GIYO_2150_MONOMER | -
MNXR2258_i: N-Formyl-L-kynurenine amidohydrolase | H(+) + L-kynurenine zwitterion + formate <-> N-formyl-L-kynurenine zwitterion + H2O | intracellular | 3.5.1.9 | BMULJ_02540 | -
MNXR7120_i: meso-tartrate:NAD+ oxidoreductase | H(+) + NADH(2-) + 2-hydroxy-3-oxosuccinate(2-) <-> (2R,3S)-tartrate + NAD(+) | intracellular | 1.1.1.93, 1.3.1.7 | BMULJ_03204 or BMULJ_03491 or BMULJ_05503 or MetaCyc_GIYO_3202_MONOMER or MetaCyc_GIYO_3489_MONOMER or MetaCyc_GIYO_5499_MONOMER | -
MNXR16467_i: R06180 | H(+) + NADH(2-) + 2-hydroxy-3-oxosuccinate(2-) <-> NAD(+) + L-tartrate | intracellular | 1.1.1.93 | BMULJ_03204 or BMULJ_03491 or BMULJ_05503 or MetaCyc_GIYO_3202_MONOMER or MetaCyc_GIYO_3489_MONOMER or MetaCyc_GIYO_5499_MONOMER | -
MNXR32767_i: L-Glutamate:ammonia ligase (ADP-forming) | H(+) + L-glutamine zwitterion + ADP + phosphate <-> NH4(+) + ATP + L-glutamate | intracellular | 6.3.1.2 | BMULJ_00244 or BMULJ_02133 or BMULJ_02149 or BMULJ_04797 or BMULJ_04841 or MetaCyc_GIYO_4794_MONOMER or MetaCyc_GIYO_244_MONOMER or MetaCyc_GIYO_2131_MONOMER or MetaCyc_GIYO_2147_MONOMER | -
MNXR35431_i: L-glutamate:ferredoxin oxidoreductase (transaminating) | 2 H(+) + 2 reduced ferredoxin + 2-oxoglutarate + L-glutamine zwitterion <-> 2 oxidized ferredoxin + 2 L-glutamate | intracellular | 1.4.7.1 | BMULJ_02949 or MetaCyc_GIYO_2947_MONOMER | -
MNXR1045_i: hydrogen-peroxide:hydrogen-peroxide oxidoreductase | 2 H2O + dioxygen <-> 2 hydrogen peroxide | intracellular | 1.11.1.21, 1.11.1.6 | BMULJ_00065 or BMULJ_01238 or MetaCyc_GIYO_578_MONOMER or MetaCyc_GIYO_1238_MONOMER or MetaCyc_GIYO_65_MONOMER | -
MNXR13127_i: D-Ribulose 1,5-bisphosphate oxygenase | 2 H(+) + 3-phospho-D-glycerate + 2-phosphonatoglycolate(3-) <-> D-ribulose 1,5-bisphosphate(4-) + dioxygen | intracellular | 4.1.1.-, 4.1.1.39 | BMULJ_03080 or BMULJ_03691 or BMULJ_05363 | -
MNXR11014_i: (R)-3-Hydroxybutanoyl-CoA:NADP+ oxidoreductase | H(+) + acetoacetyl-CoA(4-) + NADPH <-> (R)-3-hydroxybutanoyl-CoA(4-) + NADP(+) | intracellular | 1.1.1.36 | BMULJ_01757 or BMULJ_02716 or BMULJ_05630 or BMULJ_05765 | -
MNXR154_i: (3R)-3-Hydroxybutanoyl-CoA hydro-lyase | H2O + crotonoyl-CoA(4-) <-> (R)-3-hydroxybutanoyl-CoA(4-) | intracellular | 1.1.1.36, 4.2.1.55 | MetaCyc_GIYO_4854_MONOMER | -
MNXR1487_i: 4-hydroxy-2-oxoglutarate glyoxylate-lyase (pyruvate-forming) | pyruvate + glyoxylate <-> 4-hydroxy-2-oxoglutarate(2-) | intracellular | 4.1.1.3, 4.1.2.14, 4.1.3.16 | BMULJ_00515 | -
MNXR443_i: citrate hydro-lyase (cis-aconitate-forming) | H2O + cis-aconitate(3-) <-> citrate | intracellular | 4.2.1.3, 4.2.1.4 | BMULJ_03368 or BMULJ_03858 or BMULJ_05236 or MetaCyc_GIYO_3366_MONOMER or MetaCyc_GIYO_3855_MONOMER or MetaCyc_GIYO_5232_MONOMER | -
MNXR1298_i: acetyl-CoA:oxaloacetate C-acetyltransferase (thioester-hydrolysing) | H2O + acetyl-CoA(4-) + oxaloacetate <-> H(+) + CoA + citrate | intracellular | 2.3.3.1, 2.3.3.3, 4.1.3.7 | BMULJ_02499 or BMULJ_03869 or BMULJ_03861 or MetaCyc_GIYO_2497_MONOMER or MetaCyc_GIYO_3866_MONOMER | -
MNXR341_i: Acetyl-CoA:acetyl-CoA C-acetyltransferase | CoA + acetoacetyl-CoA(4-) <-> 2 acetyl-CoA(4-) | intracellular | 2.3.1.16, 2.3.1.9 | BMULJ_00381 or BMULJ_00771 or BMULJ_01758 or BMULJ_01873 or BMULJ_02717 or BMULJ_06133 or BMULJ_06151 | -